GDP-alpha-D-mannose biosynthesis in Leishmania tropica

Class: Nucleotide-sugar biosynthesis. Proteins placed by automatic annotation (unreviewed entries).

Sub-pathway: alpha-D-mannose 1-phosphate from D-fructose 6-phosphate
Step 1 of 2: mannose-6-phosphate isomerase (EC 5.3.1.8). Genes: mpi (A2CIJ7)
  D-mannose 6-phosphate = D-fructose 6-phosphate [RHEA:12356]
